Organism: Utricularia gibba
Source: MapMan bin assignment (PLAZA 5.0)

Genes assigned to this bin (10):
unitig_899.g14788, unitig_32.g10883, unitig_37.g12681, unitig_578.g16380, unitig_0.g203, unitig_746.g26869, unitig_748.g7070, unitig_578.g15792, unitig_60.g25813, unitig_8.g3668

MapMan bin: Solute transport > carrier-mediated transport > MFS superfamily > anion transporter (Fabaceae-N70)
Identifier: 24.2.2.16
Parent bin: Solute transport > carrier-mediated transport > MFS superfamily
